MapMan bin: Chromatin organisation > post-translational histone modification > histone lysine methylation > class-I histone methyltransferase activities > PRC2 histone methylation complex > VRN/FIS/EMF core subcomplexes > catalytic component CLF/SWN/MEA
Species: Brassica napus
Database: MapMan bin assignment (PLAZA 5.0)
Identifier: 12.3.3.2.1.1.4
Parent bin: Chromatin organisation > post-translational histone modification > histone lysine methylation > class-I histone methyltransferase activities > PRC2 histone methylation complex > VRN/FIS/EMF core subcomplexes

Genes assigned to this bin (8):
A04p17860 A09p01460 A09p68600 A10p01310 C04p52760 C05p01310 C08p53210 C09p01580
